Fatty Acid Degradation in Kitasatospora mediocidica KCTC 9733
Subsystem of EMBL GEMs Kitasatospora mediocidica KCTC 9733, a genome-scale metabolic model of Kitasatospora mediocidica KCTC 9733. It holds 3 reactions and 7 genes.
The model file names no subsystems; reactions are grouped by the subsystem or pathway that their identifiers have in BiGG, VMH, KEGG or MetaCyc, so a group may be only a fragment of its pathway.

- Crotonoyl-CoA + H+ + NADH → Butanoyl-CoA + NAD+ in the cytosol. Acyl-CoA dehydrogenase (butanoyl-CoA) (EC 1.3.99.2), encoded by WP_035793315.1 or WP_035793976.1 or WP_035795954.1 or WP_035801092.1.
- H+ + Trans-Hex-2-enoyl-CoA + NADH → Hexanoyl-CoA (n-C6:0CoA) + NAD+ in the cytosol. Acyl-CoA dehydrogenase (hexanoyl-CoA) (EC 1.3.1.44), encoded by WP_035795954.1 or WP_035801092.1.
- ATP + CoA + Tetradecanoate (n-C14:0) → AMP + Diphosphate + Tetradecanoyl-CoA (n-C14:0CoA) in the cytosol. Fatty acid  CoA ligase  tetradecanoate, encoded by WP_035793922.1 or WP_035795400.1 or WP_035804590.1.